GDP-L-fucose biosynthesis via de novo pathway in Cryobacterium fucosi

Class: Nucleotide-sugar biosynthesis. Proteins placed by automatic annotation (unreviewed entries).

Sub-pathway: GDP-L-fucose from GDP-alpha-D-mannose
Step 2 of 2: GDP-L-fucose synthase (EC 1.1.1.271). Genes: fcl (E3T48_01635, A0A4R9BFF4)
  GDP-beta-L-fucose + NADP(+) = GDP-4-dehydro-alpha-D-rhamnose + NADPH + H(+) [RHEA:18885]
